Organism: Maridesulfovibrio ferrireducens. Proteins placed by automatic annotation (unreviewed entries).

Sub-pathway: thiamine phosphate from 4-amino-2-methyl-5-diphosphomethylpyrimidine and 4-methyl-5-(2-phosphoethyl)-thiazole
Step 1 of 1: thiamine phosphate synthase (EC 2.5.1.3). Genes: thiE (SAMN05660337_1727, A0A1G9FW06)
  2-[(2R,5Z)-2-carboxy-4-methylthiazol-5(2H)-ylidene]ethyl phosphate + 4-amino-2-methyl-5-(diphosphooxymethyl)pyrimidine + 2 H(+) = thiamine phosphate + CO2 + diphosphate [RHEA:47844]
  2-(2-carboxy-4-methylthiazol-5-yl)ethyl phosphate + 4-amino-2-methyl-5-(diphosphooxymethyl)pyrimidine + 2 H(+) = thiamine phosphate + CO2 + diphosphate [RHEA:47848]
  4-methyl-5-(2-phosphooxyethyl)-thiazole + 4-amino-2-methyl-5-(diphosphooxymethyl)pyrimidine + H(+) = thiamine phosphate + diphosphate [RHEA:22328]

Sub-pathway: thiamine diphosphate from thiamine phosphate
Step 1 of 1: thiamine-phosphate kinase (EC 2.7.4.16). Genes: thiL (SAMN05660337_2203, A0A1G9HLD7)
  thiamine phosphate + ATP = thiamine diphosphate + ADP [RHEA:15913]

Not placed at a step:
Member: phosphomethylpyrimidine synthase (EC 4.1.99.17). Genes: thiC (SAMN05660337_1728, A0A1G9FW58)
  5-amino-1-(5-phospho-beta-D-ribosyl)imidazole + S-adenosyl-L-methionine = 4-amino-2-methyl-5-(phosphooxymethyl)pyrimidine + CO + 5'-deoxyadenosine + formate + L-methionine + 3 H(+) [RHEA:24840]
Member: thiazole synthase (EC 2.8.1.10). Genes: thiG (SAMN05660337_1724, A0A1G9FVP3)
  [ThiS sulfur-carrier protein]-C-terminal-Gly-aminoethanethioate + 2-iminoacetate + 1-deoxy-D-xylulose 5-phosphate = [ThiS sulfur-carrier protein]-C-terminal Gly-Gly + 2-[(2R,5Z)-2-carboxy-4-methylthiazol-5(2H)-ylidene]ethyl phosphate + 2 H2O + H(+) [RHEA:26297]
Other members. Genes: SAMN05660337_2326 (A0A1G9HVJ0)

Pathway: thiamine diphosphate biosynthesis (cofactor biosynthesis) in Maridesulfovibrio ferrireducens.
